7-cyano-7-deazaguanine biosynthesis in Acetobacter senegalensis

Class: Purine metabolism. Proteins placed by automatic annotation (unreviewed entries).

Member: 6-carboxytetrahydropterin synthase (EC 4.1.2.50). Genes: ASN_3702 (A0A0U5EYU3)
  7,8-dihydroneopterin 3'-triphosphate + H2O = 6-carboxy-5,6,7,8-tetrahydropterin + triphosphate + acetaldehyde + 2 H(+) [RHEA:27966]
Member: 7-carboxy-7-deazaguanine synthase (EC 4.3.99.3). Genes: queE (ASN_3700, A0A0U5EYW5)
  6-carboxy-5,6,7,8-tetrahydropterin + H(+) = 7-carboxy-7-carbaguanine + NH4(+) [RHEA:27974]
Member: 7-cyano-7-deazaguanine synthase (EC 6.3.4.20). Genes: exsB (ASN_3701, A0A0U5EYR1)
  7-carboxy-7-carbaguanine + NH4(+) + 2 ATP = 7-cyano-7-carbaguanine + 2 AMP + 2 diphosphate + 2 H(+) [RHEA:27982]
